Organism: Petunia axillaris
Source: MapMan bin assignment (PLAZA 5.0)

Subgroup 1 (6):
Peaxi162Scf00005g04914, Peaxi162Scf00107g02028, Peaxi162Scf00128g00739, Peaxi162Scf00703g00117, Peaxi162Scf01002g00117, Peaxi162Scf01086g00023

LRR-X families (20):
Peaxi162Scf00129g00610, Peaxi162Scf00232g00083, Peaxi162Scf00828g00032, Peaxi162Scf00069g00163, Peaxi162Scf00059g00012, Peaxi162Scf00097g00152, Peaxi162Scf00025g00006, Peaxi162Scf00079g00194, Peaxi162Scf00993g00008, Peaxi162Scf00169g00710, Peaxi162Scf00286g00028, Peaxi162Scf00013g00047, Peaxi162Scf00169g00066, Peaxi162Scf00310g00823, Peaxi162Scf00274g00037, Peaxi162Scf00003g00403, Peaxi162Scf00493g00114, Peaxi162Scf00915g00011, Peaxi162Scf01242g00028, Peaxi162Scf00025g00342

Subgroup 3 (29):
Peaxi162Scf00011g01324, Peaxi162Scf00039g00199, Peaxi162Scf00043g02712, Peaxi162Scf00047g01323, Peaxi162Scf00047g01530, Peaxi162Scf00052g00121, Peaxi162Scf00077g00077, Peaxi162Scf00089g01625, Peaxi162Scf00096g01311, Peaxi162Scf00099g00061, Peaxi162Scf00111g00065, Peaxi162Scf00160g01764, Peaxi162Scf00167g00611, Peaxi162Scf00189g00610, Peaxi162Scf00232g00023, Peaxi162Scf00263g00614, Peaxi162Scf00268g00911, Peaxi162Scf00321g00513, Peaxi162Scf00326g00711, Peaxi162Scf00347g00318, Peaxi162Scf00360g00813, Peaxi162Scf00391g00319, Peaxi162Scf00553g00620, Peaxi162Scf00654g00310, Peaxi162Scf00736g00045,
Peaxi162Scf00845g00014, Peaxi162Scf01174g00118, Peaxi162Scf01426g00013, Peaxi162Scf01876g00003

Subgroup 4 (15):
Peaxi162Scf00079g02430, Peaxi162Scf00415g00077, Peaxi162Scf00540g00520, Peaxi162Scf00415g00519, Peaxi162Scf00951g00336, Peaxi162Scf00119g00311, Peaxi162Scf00681g00023, Peaxi162Scf00320g00619, Peaxi162Scf01313g00234, Peaxi162Scf00777g00110, Peaxi162Scf00263g00614, Peaxi162Scf00683g00460, Peaxi162Scf01294g00007, Peaxi162Scf00079g02413, Peaxi162Scf00540g00523

LRR-XIII families (6):
Peaxi162Scf00009g00433, Peaxi162Scf00045g01239, Peaxi162Scf00111g01224, Peaxi162Scf00192g00923, Peaxi162Scf00445g00512, Peaxi162Scf00486g00075

Subgroup 6 (3):
Peaxi162Scf00003g00134 Peaxi162Scf00016g00734 Peaxi162Scf00064g00436

Subgroup 7 (4):
Peaxi162Scf00451g00014 Peaxi162Scf00667g00064 Peaxi162Scf00699g00413 Peaxi162Scf01400g00002

Subgroup 8 (14):
Peaxi162Scf00015g01914, Peaxi162Scf00016g00045, Peaxi162Scf00228g00028, Peaxi162Scf00732g00240, Peaxi162Scf00673g00001, Peaxi162Scf01111g00007, Peaxi162Scf00411g00081, Peaxi162Scf00015g00261, Peaxi162Scf00365g00066, Peaxi162Scf00058g02613, Peaxi162Scf00463g00054, Peaxi162Scf00166g00341, Peaxi162Scf00003g00079, Peaxi162Scf00274g00033

Subgroup 9 (9):
Peaxi162Scf00082g01315, Peaxi162Scf00952g00008, Peaxi162Scf00145g00915, Peaxi162Scf00078g01414, Peaxi162Scf00080g00811, Peaxi162Scf00089g01743, Peaxi162Scf00082g00151, Peaxi162Scf00354g00314, Peaxi162Scf00515g00132

Subgroup 10 (5):
Peaxi162Scf00043g00189 Peaxi162Scf00036g01015 Peaxi162Scf00469g00525 Peaxi162Scf00691g00424 Peaxi162Scf00037g00018

Subgroup 11 (27):
Peaxi162Scf00003g00301, Peaxi162Scf00003g00313, Peaxi162Scf00003g00315, Peaxi162Scf00005g00322, Peaxi162Scf00016g03312, Peaxi162Scf00073g01325, Peaxi162Scf00089g00142, Peaxi162Scf00094g00094, Peaxi162Scf00118g00031, Peaxi162Scf00118g00063, Peaxi162Scf00164g00125, Peaxi162Scf00182g00101, Peaxi162Scf00182g00102, Peaxi162Scf00182g01127, Peaxi162Scf00263g00918, Peaxi162Scf00472g00210, Peaxi162Scf00480g00023, Peaxi162Scf00527g00073, Peaxi162Scf00527g00075, Peaxi162Scf00661g00004, Peaxi162Scf00771g00032, Peaxi162Scf00771g00033, Peaxi162Scf00918g00415, Peaxi162Scf00920g00026, Peaxi162Scf00981g00110,
Peaxi162Scf01026g00023, Peaxi162Scf01132g00039

Subgroup 12 (11):
Peaxi162Scf00001g00322, Peaxi162Scf00003g03639, Peaxi162Scf00020g01924, Peaxi162Scf00038g00329, Peaxi162Scf00158g00115, Peaxi162Scf00188g00430, Peaxi162Scf00267g01219, Peaxi162Scf00302g00910, Peaxi162Scf00353g00616, Peaxi162Scf00383g00311, Peaxi162Scf00611g00018

Subgroup 13 (9):
Peaxi162Scf00179g00219 Peaxi162Scf00179g00221 Peaxi162Scf00179g00222 Peaxi162Scf00179g00316 Peaxi162Scf00209g00086 Peaxi162Scf00394g00915 Peaxi162Scf00564g00519 Peaxi162Scf00634g00518 Peaxi162Scf00683g00037

Subgroup 14 (12):
Peaxi162Scf00013g00053, Peaxi162Scf00019g00153, Peaxi162Scf00029g00171, Peaxi162Scf00038g01033, Peaxi162Scf00064g00036, Peaxi162Scf00178g00310, Peaxi162Scf00420g00445, Peaxi162Scf00535g00125, Peaxi162Scf00858g00023, Peaxi162Scf00921g00021, Peaxi162Scf00948g00026, Peaxi162Scf01416g00014

Subgroup 15 (12):
Peaxi162Scf00008g03714, Peaxi162Scf00016g00831, Peaxi162Scf00031g02716, Peaxi162Scf00198g00217, Peaxi162Scf00208g00185, Peaxi162Scf00231g00029, Peaxi162Scf00515g00420, Peaxi162Scf00523g00062, Peaxi162Scf00546g00021, Peaxi162Scf00684g00323, Peaxi162Scf00751g00321, Peaxi162Scf01056g00210

Subgroup 16 (4):
Peaxi162Scf00006g00402, Peaxi162Scf00011g00511, Peaxi162Scf01003g00017, Peaxi162Scf01039g00236

G-Lectin families (39):
Peaxi162Scf00000g00791, Peaxi162Scf00007g00164, Peaxi162Scf00007g00185, Peaxi162Scf00007g01624, Peaxi162Scf00007g01729, Peaxi162Scf00033g00218, Peaxi162Scf00036g00915, Peaxi162Scf00115g00111, Peaxi162Scf00121g01710, Peaxi162Scf00121g02015, Peaxi162Scf00154g00092, Peaxi162Scf00154g01023, Peaxi162Scf00154g01144, Peaxi162Scf00202g00111, Peaxi162Scf00203g01425, Peaxi162Scf00228g00036, Peaxi162Scf00257g00139, Peaxi162Scf00257g01624, Peaxi162Scf00266g00097, Peaxi162Scf00318g00322, Peaxi162Scf00381g00221, Peaxi162Scf00451g00722, Peaxi162Scf00490g00023, Peaxi162Scf00537g00313, Peaxi162Scf00537g00419,
Peaxi162Scf00537g00516, Peaxi162Scf00537g00517, Peaxi162Scf00538g00033, Peaxi162Scf00560g00740, Peaxi162Scf00650g00003, Peaxi162Scf00785g00015, Peaxi162Scf00818g00126, Peaxi162Scf00859g00112, Peaxi162Scf00879g00218, Peaxi162Scf01216g00071, Peaxi162Scf01574g00018, Peaxi162Scf01574g00019, Peaxi162Scf02097g00017, Peaxi162Scf02097g00021

Subgroup 18 (28):
Peaxi162Scf00009g00632 Peaxi162Scf00014g00025 Peaxi162Scf00017g02017 Peaxi162Scf00017g02018 Peaxi162Scf00017g02019 Peaxi162Scf00057g00214 Peaxi162Scf00057g02121 Peaxi162Scf00057g02124 Peaxi162Scf00079g02330 Peaxi162Scf00079g02331 Peaxi162Scf00149g00117 Peaxi162Scf00166g00649 Peaxi162Scf00183g00092 Peaxi162Scf00183g00919 Peaxi162Scf00183g00925 Peaxi162Scf00280g00613 Peaxi162Scf00330g01110 Peaxi162Scf00391g00528 Peaxi162Scf00391g00529 Peaxi162Scf00535g00734 Peaxi162Scf00584g00022 Peaxi162Scf00658g00425 Peaxi162Scf00890g00022 Peaxi162Scf00978g00425 Peaxi162Scf01132g00013
Peaxi162Scf01132g00017 Peaxi162Scf01132g00020 Peaxi162Scf01132g00135

Subgroup 19 (5):
Peaxi162Scf00825g00231, Peaxi162Scf00391g00322, Peaxi162Scf00957g00331, Peaxi162Scf00126g00012, Peaxi162Scf00413g00316

Subgroup 20 (1):
Peaxi162Scf00981g00018

URK families (4):
Peaxi162Scf00016g01945 Peaxi162Scf00092g01518 Peaxi162Scf00338g00013 Peaxi162Scf00429g00012

Subgroup 22 (39):
Peaxi162Scf00001g00241, Peaxi162Scf00016g02244, Peaxi162Scf00023g00723, Peaxi162Scf00038g01945, Peaxi162Scf00038g02653, Peaxi162Scf00052g01012, Peaxi162Scf00073g02120, Peaxi162Scf00074g01321, Peaxi162Scf00089g00111, Peaxi162Scf00121g00315, Peaxi162Scf00128g01137, Peaxi162Scf00179g00012, Peaxi162Scf00179g00529, Peaxi162Scf00207g00145, Peaxi162Scf00213g00940, Peaxi162Scf00217g00712, Peaxi162Scf00254g00018, Peaxi162Scf00271g00723, Peaxi162Scf00284g00224, Peaxi162Scf00285g00310, Peaxi162Scf00304g00717, Peaxi162Scf00305g00005, Peaxi162Scf00314g00426, Peaxi162Scf00320g00120, Peaxi162Scf00329g00716,
Peaxi162Scf00376g00329, Peaxi162Scf00390g00217, Peaxi162Scf00395g00317, Peaxi162Scf00418g00037, Peaxi162Scf00549g00049, Peaxi162Scf00549g00220, Peaxi162Scf00737g00412, Peaxi162Scf00744g00338, Peaxi162Scf00763g00048, Peaxi162Scf00795g00310, Peaxi162Scf00904g00413, Peaxi162Scf00928g00133, Peaxi162Scf00954g00116, Peaxi162Scf01149g00119

Subgroup 23 (53):
Peaxi162Scf00228g00321, Peaxi162Scf00452g00335, Peaxi162Scf00442g00525, Peaxi162Scf00052g00820, Peaxi162Scf00154g00618, Peaxi162Scf00433g00412, Peaxi162Scf00198g00089, Peaxi162Scf00199g00027, Peaxi162Scf00101g00138, Peaxi162Scf00732g00340, Peaxi162Scf00042g01210, Peaxi162Scf00047g02443, Peaxi162Scf00092g00020, Peaxi162Scf00474g00312, Peaxi162Scf00683g00162, Peaxi162Scf00391g00008, Peaxi162Scf00047g01235, Peaxi162Scf00050g00513, Peaxi162Scf01002g00117, Peaxi162Scf00255g00124, Peaxi162Scf00017g02912, Peaxi162Scf00022g00612, Peaxi162Scf01160g00021, Peaxi162Scf00700g00626, Peaxi162Scf00078g01227,
Peaxi162Scf00689g00323, Peaxi162Scf00263g01424, Peaxi162Scf00222g00246, Peaxi162Scf00558g00116, Peaxi162Scf00322g01116, Peaxi162Scf00017g02836, Peaxi162Scf00427g00511, Peaxi162Scf01160g00022, Peaxi162Scf00883g00812, Peaxi162Scf00469g00321, Peaxi162Scf00245g01012, Peaxi162Scf01160g00146, Peaxi162Scf00454g00111, Peaxi162Scf00362g00431, Peaxi162Scf00008g02131, Peaxi162Scf01186g00003, Peaxi162Scf00075g01239, Peaxi162Scf00110g02024, Peaxi162Scf00207g00021, Peaxi162Scf01160g00140, Peaxi162Scf00714g00427, Peaxi162Scf00461g00610, Peaxi162Scf00129g01648, Peaxi162Scf00102g01433, Peaxi162Scf00064g00825,
Peaxi162Scf01055g00117, Peaxi162Scf00477g00215, Peaxi162Scf00225g00128

MLK families (7):
Peaxi162Scf00074g01220, Peaxi162Scf00102g01734, Peaxi162Scf00349g00002, Peaxi162Scf00470g00048, Peaxi162Scf00668g00443, Peaxi162Scf01012g00021, Peaxi162Scf01131g00116

Subgroup 25 (3):
Peaxi162Scf00221g01118, Peaxi162Scf00280g00051, Peaxi162Scf00038g01441

Receptor-like (3):
Peaxi162Scf00732g00144, Peaxi162Scf00732g00327, Peaxi162Scf01238g00222

Receptor-like (2):
Peaxi162Scf00088g01117, Peaxi162Scf00008g02716

Receptor-like (7):
Peaxi162Scf00016g00825 Peaxi162Scf00111g00123 Peaxi162Scf00126g01130 Peaxi162Scf01073g00116 Peaxi162Scf00503g00220 Peaxi162Scf00357g00211 Peaxi162Scf00020g01119

Receptor-like (10):
Peaxi162Scf01482g00010, Peaxi162Scf00066g00314, Peaxi162Scf00196g00318, Peaxi162Scf00231g00813, Peaxi162Scf02113g00020, Peaxi162Scf00006g03910, Peaxi162Scf00434g00734, Peaxi162Scf00085g02210, Peaxi162Scf00942g00131, Peaxi162Scf00087g00221

RLCK-VII receptor-like families (49):
Peaxi162Scf00386g00811 Peaxi162Scf00793g00342 Peaxi162Scf00123g00129 Peaxi162Scf00200g00064 Peaxi162Scf00450g00841 Peaxi162Scf00128g01633 Peaxi162Scf00760g00318 Peaxi162Scf00711g00214 Peaxi162Scf00928g00233 Peaxi162Scf00036g00320 Peaxi162Scf01030g00012 Peaxi162Scf00215g00313 Peaxi162Scf00711g00210 Peaxi162Scf00165g01014 Peaxi162Scf00715g00119 Peaxi162Scf00362g00134 Peaxi162Scf00420g00725 Peaxi162Scf00146g01319 Peaxi162Scf00203g00119 Peaxi162Scf00387g00312 Peaxi162Scf00170g00412 Peaxi162Scf00129g00423 Peaxi162Scf00616g00417 Peaxi162Scf00209g00325 Peaxi162Scf00107g00162
Peaxi162Scf01097g00213 Peaxi162Scf00156g00062 Peaxi162Scf00207g01412 Peaxi162Scf01517g00132 Peaxi162Scf00486g00026 Peaxi162Scf00157g01411 Peaxi162Scf00177g00414 Peaxi162Scf00466g00002 Peaxi162Scf00348g00108 Peaxi162Scf00374g00621 Peaxi162Scf00791g00011 Peaxi162Scf00574g00011 Peaxi162Scf00580g00036 Peaxi162Scf00064g01213 Peaxi162Scf00026g00275 Peaxi162Scf00466g00045 Peaxi162Scf00619g00113 Peaxi162Scf00442g00314 Peaxi162Scf00474g00523 Peaxi162Scf00658g00729 Peaxi162Scf00094g01314 Peaxi162Scf00088g01622 Peaxi162Scf00026g02312 Peaxi162Scf00517g00512

RLCK-VIII receptor-like families (8):
Peaxi162Scf00003g00461, Peaxi162Scf00076g00923, Peaxi162Scf00126g01128, Peaxi162Scf00164g00412, Peaxi162Scf00249g00123, Peaxi162Scf00258g00918, Peaxi162Scf00323g00815, Peaxi162Scf00668g00445

RLCK-IX receptor-like families (16):
Peaxi162Scf00064g01822, Peaxi162Scf00072g00074, Peaxi162Scf00832g00022, Peaxi162Scf00207g01354, Peaxi162Scf00954g00224, Peaxi162Scf00045g00159, Peaxi162Scf00386g00532, Peaxi162Scf00498g00431, Peaxi162Scf00006g00333, Peaxi162Scf00045g01531, Peaxi162Scf00167g00725, Peaxi162Scf00474g00727, Peaxi162Scf00271g00733, Peaxi162Scf00444g00436, Peaxi162Scf00020g00421, Peaxi162Scf00213g00946

Subgroup 33 (3):
Peaxi162Scf00013g03331, Peaxi162Scf00271g00022, Peaxi162Scf01372g00033

Receptor-like (2):
Peaxi162Scf00116g00311 Peaxi162Scf00332g00328

Receptor-like (3):
Peaxi162Scf00192g00719, Peaxi162Scf00553g00521, Peaxi162Scf00988g00033

Receptor-like (8):
Peaxi162Scf01058g00159, Peaxi162Scf00400g00039, Peaxi162Scf01144g00010, Peaxi162Scf01302g00038, Peaxi162Scf00004g04414, Peaxi162Scf00009g03018, Peaxi162Scf01343g00148, Peaxi162Scf01481g00034

Receptor-like (2):
Peaxi162Scf00111g00137, Peaxi162Scf00000g00741

Receptor-like (3):
Peaxi162Scf00192g00617, Peaxi162Scf00942g00131, Peaxi162Scf00332g00617

Subgroup 39 (5):
Peaxi162Scf00178g00216, Peaxi162Scf00258g00013, Peaxi162Scf00038g02335, Peaxi162Scf00485g00210, Peaxi162Scf00207g01558

LRR-VI families (11):
Peaxi162Scf00045g00143, Peaxi162Scf00119g00412, Peaxi162Scf00209g00220, Peaxi162Scf00284g00061, Peaxi162Scf00420g00447, Peaxi162Scf00575g00047, Peaxi162Scf00647g00318, Peaxi162Scf00734g00066, Peaxi162Scf00768g00114, Peaxi162Scf00854g00049, Peaxi162Scf00881g00225

Subgroup 41 (9):
Peaxi162Scf00010g00022 Peaxi162Scf00083g00094 Peaxi162Scf00287g00133 Peaxi162Scf00302g00048 Peaxi162Scf00304g00616 Peaxi162Scf00401g00810 Peaxi162Scf00620g00014 Peaxi162Scf00732g10028 Peaxi162Scf00739g00431

LRR-VIII families (18):
Peaxi162Scf00194g00091, Peaxi162Scf00154g00930, Peaxi162Scf00112g01720, Peaxi162Scf00348g00017, Peaxi162Scf00112g01913, Peaxi162Scf00194g00931, Peaxi162Scf00128g00316, Peaxi162Scf00194g00933, Peaxi162Scf00455g00112, Peaxi162Scf00732g00138, Peaxi162Scf00112g02222, Peaxi162Scf00374g00031, Peaxi162Scf00146g01127, Peaxi162Scf00112g01910, Peaxi162Scf00374g00321, Peaxi162Scf00000g00708, Peaxi162Scf00374g00213, Peaxi162Scf00452g00624

Subgroup 43 (9):
Peaxi162Scf00286g01035, Peaxi162Scf00120g00018, Peaxi162Scf00586g00037, Peaxi162Scf00211g00079, Peaxi162Scf00098g00012, Peaxi162Scf00378g00118, Peaxi162Scf00516g00424, Peaxi162Scf00487g00218, Peaxi162Scf00205g00817

MapMan bin: Protein modification > phosphorylation > TKL protein kinase superfamily
Identifier: 18.4.1
Parent bin: Protein modification > phosphorylation
Child terms with annotated genes: Protein modification > phosphorylation > TKL protein kinase superfamily > protein kinase (LRR-I) (6); Protein modification > phosphorylation > TKL protein kinase superfamily > LRR-X protein kinase families (20); Protein modification > phosphorylation > TKL protein kinase superfamily > protein kinase (LRR-XI) (29); Protein modification > phosphorylation > TKL protein kinase superfamily > protein kinase (LRR-XII) (15); Protein modification > phosphorylation > TKL protein kinase superfamily > LRR-XIII protein kinase families (6); Protein modification > phosphorylation > TKL protein kinase superfamily > protein kinase (LRR-XIV) (3); Protein modification > phosphorylation > TKL protein kinase superfamily > protein kinase (LRR-XV) (4); Protein modification > phosphorylation > TKL protein kinase superfamily > protein kinase (CrlRLK1) (14); Protein modification > phosphorylation > TKL protein kinase superfamily > protein kinase (DUF26) (9); Protein modification > phosphorylation > TKL protein kinase superfamily > protein kinase (Extensin) (5); Protein modification > phosphorylation > TKL protein kinase superfamily > protein kinase (L-lectin) (27); Protein modification > phosphorylation > TKL protein kinase superfamily > protein kinase (LRR-II) (11); Protein modification > phosphorylation > TKL protein kinase superfamily > protein kinase (LRK10-1-like) (9); Protein modification > phosphorylation > TKL protein kinase superfamily > protein kinase (LysM) (12); Protein modification > phosphorylation > TKL protein kinase superfamily > protein kinase (PERK) (12); Protein modification > phosphorylation > TKL protein kinase superfamily > protein kinase (RKF3) (4); Protein modification > phosphorylation > TKL protein kinase superfamily > G-Lectin protein kinase families (39); Protein modification > phosphorylation > TKL protein kinase superfamily > protein kinase (WAK/WAKL) (28); Protein modification > phosphorylation > TKL protein kinase superfamily > protein kinase (Crinkly-like) (5); Protein modification > phosphorylation > TKL protein kinase superfamily > protein kinase (C-Lectin) (1); Protein modification > phosphorylation > TKL protein kinase superfamily > URK kinase families (4); Protein modification > phosphorylation > TKL protein kinase superfamily > protein kinase (LRR-III) (39); Protein modification > phosphorylation > TKL protein kinase superfamily > protein kinase (MAP3K-RAF) (53); Protein modification > phosphorylation > TKL protein kinase superfamily > MLK protein kinase families (7); Protein modification > phosphorylation > TKL protein kinase superfamily > protein kinase (PERK-related) (3); Protein modification > phosphorylation > TKL protein kinase superfamily > receptor-like protein kinase (RLCK-II) (3); Protein modification > phosphorylation > TKL protein kinase superfamily > receptor-like protein kinase (RLCK-IV) (2); Protein modification > phosphorylation > TKL protein kinase superfamily > receptor-like protein kinase (RLCK-V) (7); Protein modification > phosphorylation > TKL protein kinase superfamily > receptor-like protein kinase (RLCK-VI) (10); Protein modification > phosphorylation > TKL protein kinase superfamily > RLCK-VII receptor-like protein kinase families (49); Protein modification > phosphorylation > TKL protein kinase superfamily > RLCK-VIII receptor-like protein kinase families (8); Protein modification > phosphorylation > TKL protein kinase superfamily > RLCK-IX receptor-like protein kinase families (16); Protein modification > phosphorylation > TKL protein kinase superfamily > protein kinase (LRR-IV) (3); Protein modification > phosphorylation > TKL protein kinase superfamily > receptor-like protein kinase (RLCK-X) (2); Protein modification > phosphorylation > TKL protein kinase superfamily > receptor-like protein kinase (RLCK-XI) (3); Protein modification > phosphorylation > TKL protein kinase superfamily > receptor-like protein kinase (RLCK-XII) (8); Protein modification > phosphorylation > TKL protein kinase superfamily > receptor-like protein kinase (RLCK-XIII) (2); Protein modification > phosphorylation > TKL protein kinase superfamily > receptor-like protein kinase (RLCK-XV) (3); Protein modification > phosphorylation > TKL protein kinase superfamily > protein kinase (LRR-V) (5); Protein modification > phosphorylation > TKL protein kinase superfamily > LRR-VI protein kinase families (11); Protein modification > phosphorylation > TKL protein kinase superfamily > protein kinase (LRR-VII) (9); Protein modification > phosphorylation > TKL protein kinase superfamily > LRR-VIII protein kinase families (18); Protein modification > phosphorylation > TKL protein kinase superfamily > protein kinase (LRR-IX) (9)
